Entner-Doudoroff pathway in Yersinia pestis CO92

Genome GCF_000009065.1 (Gammaproteobacteria); 1 of 1 orthologous groups present.

- Eda, 2-keto-3-deoxy-6-phosphogluconate aldolase (COG0800; EC 4.1.2.14): YPO_RS11335 (WP_002211190.1, 213 aa)
  2-dehydro-3-deoxy-6-phospho-D-gluconate = D-glyceraldehyde 3-phosphate + pyruvate
